# Valine Biosynthesis (SMP0394954, PW405267)

Organism: Edwardsiella tarda ATCC 23685
Category: Metabolite Pathway / Metabolic
Propagated by homology from SMP0000832

## Reactions among these elements
1. 2 Pyruvic acid => (S)-2-Acetolactate + Carbon dioxide; catalysed by acetolactate synthase

## Proteins
Transporter; O-antigen ligase; Aminodeoxychorismate lyase; Delta-aminolevulinic acid dehydratase; Phosphogluconate dehydratase; Pyruvate dehydrogenase

## Genes in the diagram
EDWATA_01121, EDWATA_03518, ilvN, pabC, hemB, edd

## Compounds and other labels in the diagram
(R)-2,3-Dihydroxy-isovalerate; (S)-2-Acetolactate; Isovaleric acid; L-Glutamic acid; L-Valine; NADP; NADPH; Oxoglutaric acid; Protein; Pyruvic acid

## Summary
The pathway of valine biosynthesis starts with pyruvic acid interacting with a hydrogen ion through a acetolactate synthase / acetohydroxybutanoate synthase or a acetohydroxybutanoate synthase / acetolactate synthase resulting in the release of carbon dioxide and (S)-2-acetolactate. The latter compound then interacts with a hydrogen ion through an NADPH driven acetohydroxy acid isomeroreductase resulting in the release of a NADP and an (R) 2,3-dihydroxy-3-methylvalerate. The latter compound is then dehydrated by a dihydroxy acid dehydratase resulting in the release of water and isovaleric acid. Isovaleric acid interacts with an L-glutamic acid through a Valine Transaminase resulting in a oxoglutaric acid and an L-valine. L-valine is then transported into the periplasmic space through a L-valine efflux transporter.